Sphingolipid metabolism in Kazachstania africana CBS 2517

Class: Lipid metabolism. Proteins placed by automatic annotation (unreviewed entries).

Member: 3-dehydrosphinganine reductase (EC 1.1.1.102). Genes: KAFR0C04190 (KAFR_0C04190, H2ASR0)
  sphinganine + NADP(+) = 3-oxosphinganine + NADPH + H(+) [RHEA:22640]
